Transport in Azoarcus olearius DQS4
Subsystem of EMBL GEMs Azoarcus olearius DQS4, a genome-scale metabolic model of Azoarcus olearius DQS4. It holds 47 reactions and 42 genes.
The model file names no subsystems; reactions are grouped by the subsystem or pathway that their identifiers have in BiGG, VMH, KEGG or MetaCyc, so a group may be only a fragment of its pathway.

reaction | equation | compartment | EC | gene rule | PMID
2 Phosphoglycolate transport inout via proton symport | H+ [extracellular space] + 2-Phosphoglycolate [extracellular space] <=> 2-Phosphoglycolate [cytosol] + H+ [cytosol] | several | - | - | -
Acetoin transport via ABC system | ATP [cytosol] + H2O [cytosol] + R Acetoin [extracellular space] => ADP [cytosol] + H+ [cytosol] + Phosphate [cytosol] + R Acetoin [cytosol] | several | - | - | -
Agmatine/putrescine antiporter (periplasm) | Putrescine [cytosol] + Agmatine [periplasm] <=> Agmatine [cytosol] + Putrescine [periplasm] | several | - | WP_065340784.1 | -
Beta Alanine transport in via proton symport | Beta-Alanine [extracellular space] + H+ [extracellular space] => Beta-Alanine [cytosol] + H+ [cytosol] | several | - | - | -
Butanesulfonate transport via ABC system | ATP [cytosol] + H2O [cytosol] + Butanesulfonate [extracellular space] => ADP [cytosol] + H+ [cytosol] + Phosphate [cytosol] + Butanesulfonate [cytosol] | several | - | WP_011767235.1 and WP_041642805.1 and WP_084018488.1 | -
Cadminum transport out via antiport | Cadmium [cytosol] + H+ [extracellular space] + Potassium [extracellular space] => H+ [cytosol] + Potassium [cytosol] + Cadmium [extracellular space] | several | - | WP_065340093.1 | -
COAt | CoA [extracellular space] <=> CoA [cytosol] | several | - | - | -
Cobalt (Co+2) transport via diffusion (extracellular to cytoplasm) | Co2+ [cytosol] <=> Co2+ [extracellular space] | several | - | WP_065340247.1 | -
Chromate transport out via proton antiport | H+ [extracellular space] + Chromate [cytosol] => H+ [cytosol] + Chromate [extracellular space] | several | - | - | -
Copper export via ATPase | ATP [cytosol] + Cu2+ [cytosol] + H2O [cytosol] => ADP [cytosol] + H+ [cytosol] + Phosphate [cytosol] + Cu2+ [extracellular space] | several | 3.6.3.4 | WP_065340064.1 or WP_084018792.1 | -
Diacetyl transport out via proton antiport | H+ [extracellular space] + Diacetyl [cytosol] => H+ [cytosol] + Diacetyl [extracellular space] | several | - | - | -
Ethanesulfonate transport via ABC system | ATP [cytosol] + H2O [cytosol] + Ethanesulfonate [extracellular space] => ADP [cytosol] + H+ [cytosol] + Phosphate [cytosol] + Ethanesulfonate [cytosol] | several | - | WP_011767235.1 and WP_041642805.1 and WP_084018488.1 | -
Iron (II) transport via ABC system | ATP [cytosol] + H2O [cytosol] + Fe2+ [extracellular space] => ADP [cytosol] + Fe2+ [cytosol] + H+ [cytosol] + Phosphate [cytosol] | several | - | WP_011764486.1 or WP_065340216.1 or WP_065341146.1 | -
Formate transport in via proton symport | Formate [extracellular space] + H+ [extracellular space] => Formate [cytosol] + H+ [cytosol] | several | - | WP_011764910.1 | -
D-fructose transport via PEP:Pyr PTS | Phosphoenolpyruvate [cytosol] + D-Fructose [extracellular space] => D-Fructose 1-phosphate [cytosol] + Pyruvate [cytosol] | several | - | WP_011764237.1 or (WP_011764237.1 and WP_011767503.1 and WP_011767504.1) | -
D-galacturonate transport via proton symport, reversible | D-Galacturonate [extracellular space] + H+ [extracellular space] <=> D-Galacturonate [cytosol] + H+ [cytosol] | several | - | WP_065341010.1 | -
D-glucuronate transport via proton symport, reversible | D-Glucuronate [extracellular space] + H+ [extracellular space] <=> D-Glucuronate [cytosol] + H+ [cytosol] | several | - | WP_065341010.1 | -
L-glutamate transport via ABC system | ATP [cytosol] + H2O [cytosol] + L-Glutamate [extracellular space] => ADP [cytosol] + L-Glutamate [cytosol] + H+ [cytosol] + Phosphate [cytosol] | several | 3.6.3.21 | WP_065341605.1 and WP_065341720.1 | -
Hexadecanoate transport via proton symport | H+ [extracellular space] + Hexadecanoate (n-C16:0) [extracellular space] => H+ [cytosol] + Hexadecanoate (n-C16:0) [cytosol] | several | - | WP_065339552.1 | -
Hexadecanoate transport via proton symport | H+ [periplasm] + Hexadecanoate (n-C16:0) [periplasm] => H+ [cytosol] + Hexadecanoate (n-C16:0) [cytosol] | several | - | WP_065339552.1 or WP_065340200.1 | -
Hexanesulfonate transport via ABC system | ATP [cytosol] + H2O [cytosol] + Hexanesulfonate [extracellular space] => ADP [cytosol] + H+ [cytosol] + Phosphate [cytosol] + Hexanesulfonate [cytosol] | several | - | WP_011767235.1 and WP_041642805.1 and WP_084018488.1 | -
Isethionate transport via ABC system | ATP [cytosol] + H2O [cytosol] + Isethionate [extracellular space] => ADP [cytosol] + H+ [cytosol] + Phosphate [cytosol] + Isethionate [cytosol] | several | - | WP_011767235.1 and WP_041642805.1 and WP_084018488.1 | -
L lysine transport out via proton antiport reversible | L-Lysine [cytosol] + H+ [extracellular space] => H+ [cytosol] + L-Lysine [extracellular space] | several | - | WP_065341335.1 | -
D malate transport in via proton symport | H+ [extracellular space] + D-Malate [extracellular space] => H+ [cytosol] + D-Malate [cytosol] | several | - | - | -
MALTHPabc | ATP [cytosol] + H2O [cytosol] + Maltoheptaose [extracellular space] => ADP [cytosol] + H+ [cytosol] + Maltoheptaose [cytosol] + Phosphate [cytosol] | several | - | - | -
Maltohexaose transport via ABC system | ATP [cytosol] + H2O [cytosol] + Maltohexaose [extracellular space] => ADP [cytosol] + H+ [cytosol] + Maltohexaose [cytosol] + Phosphate [cytosol] | several | - | - | -
Magnesium transport in/out via permease (no H+) | Magnesium [extracellular space] => Magnesium [cytosol] | several | - | WP_011764440.1 or WP_065340247.1 | -
Manganese transport via ABC system | ATP [cytosol] + H2O [cytosol] + Mn2+ [extracellular space] => ADP [cytosol] + H+ [cytosol] + Mn2+ [cytosol] + Phosphate [cytosol] | several | 3.6.3.35 | WP_011764949.1 and WP_065339985.1 and WP_065339986.1 and WP_084018274.1 | -
Methanesulfonate transport via ABC system | ATP [cytosol] + H2O [cytosol] + Methanesulfonate [extracellular space] => ADP [cytosol] + H+ [cytosol] + Methanesulfonate [cytosol] + Phosphate [cytosol] | several | - | WP_011767235.1 and WP_041642805.1 and WP_084018488.1 | -
Ammonia ireversible transport (periplasm) | H+ [periplasm] + Ammonium [periplasm] => H+ [cytosol] + Ammonium [cytosol] | several | - | WP_065340973.1 | -
Nickel transport via ABC system | ATP [cytosol] + H2O [cytosol] + Nickel [extracellular space] => ADP [cytosol] + H+ [cytosol] + Nickel [cytosol] + Phosphate [cytosol] | several | 3.6.3.24 | - | -
Nitrate transport in via proton symport | H+ [extracellular space] + Nitrate [extracellular space] => H+ [cytosol] + Nitrate [cytosol] | several | - | WP_065340024.1 | -
Octadecanoate transport via proton symport | H+ [extracellular space] + Octadecanoate (n-C18:0) [extracellular space] => H+ [cytosol] + Octadecanoate (n-C18:0) [cytosol] | several | - | WP_065339552.1 | -
Phosphate transport via ABC system | ATP [cytosol] + H2O [cytosol] + Phosphate [extracellular space] => ADP [cytosol] + H+ [cytosol] + 2 Phosphate [cytosol] | several | 3.6.3.27 | WP_011765123.1 and WP_011765124.1 and WP_011765126.1 and WP_050976183.1 | -
Phosphate transport in/out via three Na+ symporter | 3 Sodium [extracellular space] + Phosphate [extracellular space] => 3 Sodium [cytosol] + Phosphate [cytosol] | several | - | WP_065341225.1 | -
Ferredoxin:NAD oxidoreductase ( 2 protons traslocation) | 3 H+ [cytosol] + NAD+ [cytosol] + Ferredoxin (reduced form 4:2) [cytosol] => NADH [cytosol] + 2 H+ [extracellular space] + Ferredoxin (oxidized form 4:2) [cytosol] | several | - | WP_011764249.1 and WP_011764252.1 and WP_011765173.1 and WP_065339576.1 and WP_065340102.1 and WP_084018171.1 | -
SKMt2 | H+ [extracellular space] + Shikimate [extracellular space] <=> H+ [cytosol] + Shikimate [cytosol] | several | - | WP_084018560.1 | -
Sulfate transport in via proton symport | H+ [extracellular space] + Sulfate [extracellular space] => H+ [cytosol] + Sulfate [cytosol] | several | - | WP_041642700.1 or WP_065341170.1 | -
Sulfur diffusion | Sulfur [extracellular space] <=> Sulfur [cytosol] | several | - | none (spontaneous) | -
Sulfoacetate transport via ABC system | ATP [cytosol] + H2O [cytosol] + Sulfoacetate [extracellular space] => ADP [cytosol] + H+ [cytosol] + Phosphate [cytosol] + Sulfoacetate [cytosol] | several | - | WP_011767235.1 and WP_041642805.1 and WP_084018488.1 | -
Sulfate transport via ABC system | ATP [cytosol] + H2O [cytosol] + Sulfate [extracellular space] => ADP [cytosol] + H+ [cytosol] + Phosphate [cytosol] + Sulfate [cytosol] | several | 3.6.3.25 | WP_041642700.1 | -
Taurine transport via ABC system | ATP [cytosol] + H2O [cytosol] + Taurine [extracellular space] => ADP [cytosol] + H+ [cytosol] + Phosphate [cytosol] + Taurine [cytosol] | several | 3.6.3.36 | WP_011767235.1 and WP_041642805.1 and WP_084018488.1 | -
Thymine transport inout via proton symport | H+ [extracellular space] + Thymine [extracellular space] <=> H+ [cytosol] + Thymine [cytosol] | several | - | - | -
Trehalose transport via PEP:Pyr PTS | Phosphoenolpyruvate [cytosol] + Trehalose [extracellular space] => Pyruvate [cytosol] + Alpha,alpha'-Trehalose 6-phosphate [cytosol] | several | 2.7.1.69 | - | -
Thiosulfate transport via ABC system | ATP [cytosol] + H2O [cytosol] + Thiosulfate [extracellular space] => ADP [cytosol] + H+ [cytosol] + Phosphate [cytosol] + Thiosulfate [cytosol] | several | 3.6.3.25 | WP_041642700.1 | -
Tetradecanoate transport via proton symport | H+ [extracellular space] + Tetradecanoate (n-C14:0) [extracellular space] => H+ [cytosol] + Tetradecanoate (n-C14:0) [cytosol] | several | - | WP_065339552.1 | -
Zinc transport out via antiport | Zinc [cytosol] + H+ [extracellular space] + Potassium [extracellular space] => H+ [cytosol] + Potassium [cytosol] + Zinc [extracellular space] | several | - | WP_065340093.1 | -